Organism: Sedimentitalea arenosa. Proteins placed by automatic annotation (unreviewed entries).

Sub-pathway: XMP from IMP
Step 1 of 1: IMP dehydrogenase (EC 1.1.1.205). Genes: guaB (JF290_03605, A0A8J7LQC2)
  IMP + NAD(+) + H2O = XMP + NADH + H(+) [RHEA:11708]

Pathway: XMP biosynthesis via de novo pathway (purine metabolism) in Sedimentitalea arenosa.
